Organism: Paenisporosarcina cavernae. Proteins placed by automatic annotation (unreviewed entries).

Sub-pathway: L-homoserine from L-aspartate
Step 1 of 3: aspartate kinase (EC 2.7.2.4). Genes: D3873_07745 (A0A385YTE8)
  L-aspartate + ATP = 4-phospho-L-aspartate + ADP [RHEA:23776]
Step 2 of 3: aspartate-semialdehyde dehydrogenase (EC 1.2.1.11). Genes: asd (D3873_05120, A0A385YSJ8)
  L-aspartate 4-semialdehyde + phosphate + NADP(+) = 4-phospho-L-aspartate + NADPH + H(+) [RHEA:24284]

Pathway: L-methionine biosynthesis via de novo pathway (amino-acid biosynthesis) in Paenisporosarcina cavernae.
